Organism: Populus trichocarpa
Source: MapMan bin assignment (PLAZA 5.0)

Genes assigned to this bin (2):
- LOC7453567 (V-type proton ATPase subunit H)
- LOC7465633 (V-type proton ATPase subunit H)

MapMan bin: Solute transport > primary active transport > V-type ATPase complex > peripheral V1 subcomplex > subunit H
Identifier: 24.1.1.2.8
Parent bin: Solute transport > primary active transport > V-type ATPase complex > peripheral V1 subcomplex
